# Basal transcription factors - Saccharolobus solfataricus P2
KEGG pathway sso03022
Organism: Saccharolobus solfataricus P2 (Prokaryotes > Archaea > Thermoproteota > Saccharolobus)
Projected from a reference pathway through KEGG orthologs, so not all of it need apply to this organism.
Class: Genetic Information Processing > Transcription

Genes
TFB-1 (SSO0446): Transcription initiation factor IIB (TFIIB) homolog (TFB-1) [K03124]
TFB-2 (SSO0946): Transcription initiation factor IIB (TFIIB) homolog (TFB-2) [K03124]
tfIID (SSO0951): TATA box binding protein, hypothetical (tfIID) [K03120]
tfE (SSO0266): Transcription Factor E (TFE), TFIIE alpha subunit homolog (tfE) [K03136]
SSO0313: DNA helicase [K10844; EC 5.6.2.3]
